Pyridoxal 5'-phosphate biosynthesis in Nocardioides flavescens

Class: Cofactor biosynthesis. Proteins placed by automatic annotation (unreviewed entries).

Member: pyridoxal 5'-phosphate synthase (glutamine hydrolyzing) (EC 4.3.3.6). Genes: pdxS (GRQ65_14045, A0A6L7EYH0)
  aldehydo-D-ribose 5-phosphate + D-glyceraldehyde 3-phosphate + L-glutamine = pyridoxal 5'-phosphate + L-glutamate + phosphate + 3 H2O + H(+) [RHEA:31507]
Member: pyridoxal 5'-phosphate synthase (glutamine hydrolyzing) (EC 4.3.3.6); glutaminase (EC 3.5.1.2). Genes: pdxT (GRQ65_14070, A0A6L7ETM2)
  aldehydo-D-ribose 5-phosphate + D-glyceraldehyde 3-phosphate + L-glutamine = pyridoxal 5'-phosphate + L-glutamate + phosphate + 3 H2O + H(+) [RHEA:31507]
  L-glutamine + H2O = L-glutamate + NH4(+) [RHEA:15889]
